N-acetylmuramate degradation in Micromonospora inyonensis

Class: Amino-sugar metabolism. Proteins placed by automatic annotation (unreviewed entries).

Member: N-acetylmuramic acid 6-phosphate etherase (EC 4.2.1.126). Genes: murQ (GA0074694_0078, A0A1C6R7E6)
  N-acetyl-D-muramate 6-phosphate + H2O = N-acetyl-D-glucosamine 6-phosphate + (R)-lactate [RHEA:26410]
